Organism: Pseudoduganella ginsengisoli. Proteins placed by automatic annotation (unreviewed entries).

Member: N-acetylmuramic acid 6-phosphate etherase (EC 4.2.1.126). Genes: murQ (GM668_12935, A0A6L6Q0P5)
  N-acetyl-D-muramate 6-phosphate + H2O = N-acetyl-D-glucosamine 6-phosphate + (R)-lactate [RHEA:26410]

Pathway: N-acetylmuramate degradation (amino-sugar metabolism) in Pseudoduganella ginsengisoli.
